# Protein biosynthesis > aminoacyl-tRNA synthetase activities > isoleucine-tRNA ligase

Organism: Chenopodium quinoa
Source: MapMan bin assignment (PLAZA 5.0)

Genes assigned to this bin (4):
- AUR62014941
- LOC110689283 (isoleucine--tRNA ligase, cytoplasmic-like)
- LOC110717841 (isoleucine--tRNA ligase, cytoplasmic-like)
- LOC110730914 (isoleucine--tRNA ligase, chloroplastic/mitochondrial-like)

Identifier: 17.2.11
Parent bin: Protein biosynthesis > aminoacyl-tRNA synthetase activities
